# Pyrimidine metabolism - Francisella orientalis Toba 04
KEGG pathway fna00240
Organism: Francisella orientalis Toba 04 (Prokaryotes > Bacteria > other Gammaproteobacteria > Francisella)
The steps and any description are KEGG's general ones. This genome's genes are matched to them by orthology.
Class: Metabolism > Nucleotide metabolism

## Pyrimidine deoxyribonucleotide biosynthesis, UDP => dTTP (module M00938, complete in this genome)
1. UDP => dUDP. dUDP + Thioredoxin disulfide + H2O <=> Thioredoxin + UDP (R02018, EC 1.17.4.1). Catalysed by ribonucleoside-diphosphate reductase alpha chain: OOM_1754; ribonucleoside-diphosphate reductase beta chain: OOM_1753.
2. dUDP <=> dUTP. ATP + dUDP <=> ADP + dUTP (R02331, EC 2.7.4.6). Catalysed by nucleoside-diphosphate kinase: OOM_0261.
3. dUTP => dUMP. dUTP + H2O <=> dUMP + Diphosphate (R02100, EC 3.6.1.23). Catalysed by dUTP diphosphatase: OOM_0215.
4. dUMP => dTMP. dUMP + 5,10-Methylenetetrahydrofolate <=> Dihydrofolate + dTMP (R02101, EC 2.1.1.45). Catalysed by thymidylate synthase: OOM_1574.
5. dTMP => dTDP. ATP + dTMP <=> ADP + dTDP (R02094, EC 2.7.4.9). Catalysed by dTMP kinase: OOM_0609.
6. dTDP <=> dTTP. ATP + dTDP <=> ADP + dTTP (R02093, EC 2.7.4.6). Catalysed by nucleoside-diphosphate kinase: OOM_0261.

## Pyrimidine ribonucleotide biosynthesis, UMP => UDP/UTP,CDP/CTP (module M00052, complete in this genome)
1. UMP <=> UDP. ATP + UMP <=> ADP + UDP (R00158, EC 2.7.4.22). Catalysed by uridylate kinase: OOM_0211.
2. UDP <=> UTP. ATP + UDP <=> ADP + UTP (R00156, EC 2.7.4.6). Catalysed by nucleoside-diphosphate kinase: OOM_0261.
3. UTP => CTP. ATP + UTP + Ammonia <=> ADP + Orthophosphate + CTP (R00571, EC 6.3.4.2). Catalysed by CTP synthase: OOM_0260. Alternatively: ATP + UTP + L-Glutamine + H2O <=> ADP + Orthophosphate + CTP + L-Glutamate (R00573, EC 6.3.4.2). Catalysed by CTP synthase: OOM_0260.
4. CTP <=> CDP. ATP + CDP <=> ADP + CTP (R00570, EC 2.7.4.6). Catalysed by nucleoside-diphosphate kinase: OOM_0261.

## Deoxyribonucleotide biosynthesis, ADP/GDP/CDP/UDP => dATP/dGTP/dCTP/dUTP (module M00053, complete in this genome)
1. ADP => dADP. dADP + Thioredoxin disulfide + H2O <=> Thioredoxin + ADP (R02017, EC 1.17.4.1). Catalysed by ribonucleoside-diphosphate reductase alpha chain: OOM_1754; ribonucleoside-diphosphate reductase beta chain: OOM_1753.
2. dADP => dATP. ATP + dADP <=> ADP + dATP (R01137, EC 2.7.4.6). Catalysed by nucleoside-diphosphate kinase: OOM_0261.
3. New starting compound: GDP => dGDP. dGDP + Thioredoxin disulfide + H2O <=> GDP + Thioredoxin (R02019, EC 1.17.4.1). Catalysed by ribonucleoside-diphosphate reductase alpha chain: OOM_1754; ribonucleoside-diphosphate reductase beta chain: OOM_1753.
4. dGDP => dGTP. ATP + dGDP <=> ADP + dGTP (R01857, EC 2.7.4.6). Catalysed by nucleoside-diphosphate kinase: OOM_0261.
5. New starting compound: CDP => dCDP. dCDP + Thioredoxin disulfide + H2O <=> Thioredoxin + CDP (R02024, EC 1.17.4.1). Catalysed by ribonucleoside-diphosphate reductase alpha chain: OOM_1754; ribonucleoside-diphosphate reductase beta chain: OOM_1753.
6. dCDP <=> dCTP. ATP + dCDP <=> ADP + dCTP (R02326, EC 2.7.4.6). Catalysed by nucleoside-diphosphate kinase: OOM_0261.
7. New starting compound: UDP => dUDP. Reaction R02018 (OOM_1754, OOM_1753), as in step 1 of module M00938.
8. dUDP <=> dUTP. Reaction R02331 (OOM_0261), as in step 2 of module M00938.

## De novo pyrimidine biosynthesis, glutamine (+ PRPP) => UMP (module M00051, partly present)
1. L-Glutamine => Carbamoyl phosphate. 2 ATP + L-Glutamine + HCO3- + H2O <=> 2 ADP + Orthophosphate + L-Glutamate + Carbamoyl phosphate (R00575, EC 6.3.5.5). Catalysed by carbamoyl-phosphate synthase large subunit: OOM_0012; carbamoyl-phosphate synthase small subunit: OOM_0013.
2. Carbamoyl phosphate => N-Carbamoyl-L-aspartate. Carbamoyl phosphate + L-Aspartate <=> Orthophosphate + N-Carbamoyl-L-aspartate (R01397, EC 2.1.3.2). Catalysed by aspartate carbamoyltransferase catalytic subunit: OOM_0011.
3. N-Carbamoyl-L-aspartate <=> (S)-Dihydroorotate. (S)-Dihydroorotate + H2O <=> N-Carbamoyl-L-aspartate (R01993, EC 3.5.2.3). Catalysed by dihydroorotase: OOM_0017.
4. (S)-Dihydroorotate <=> Orotate. (S)-Dihydroorotate + Quinone <=> Orotate + Hydroquinone (R01868, EC 1.3.5.2). Catalysed by dihydroorotate dehydrogenase: OOM_0030.
5. Orotate + 5-Phospho-alpha-D-ribose 1-diphosphate <=> Orotidine 5'-phosphate. Orotidine 5'-phosphate + Diphosphate <=> Orotate + 5-Phospho-alpha-D-ribose 1-diphosphate (R01870, EC 2.4.2.10). Catalysed by orotate phosphoribosyltransferase: OOM_1100.
6. Orotidine 5'-phosphate => UMP. Orotidine 5'-phosphate <=> UMP + CO2 (R00965, EC 4.1.1.23). Catalysed by orotidine-5'-phosphate decarboxylase: OOM_0029.

## Further reactions
* Uridine => UMP. ATP + Uridine <=> ADP + UMP (R00964, EC 2.7.1.48). Catalysed by uridine kinase: OOM_1189.
* Uridine => UMP. UTP + Uridine <=> UDP + UMP (R00967). Catalysed by uridine kinase: OOM_1189.
* Uridine => UMP. GTP + Uridine <=> GDP + UMP (R00968, EC 2.7.1.48). Catalysed by uridine kinase: OOM_1189.
* Uridine => UMP. ITP + Uridine <=> IDP + UMP (R00970). Catalysed by uridine kinase: OOM_1189.
* Uridine <=> Uracil. Uridine + Orthophosphate <=> Uracil + alpha-D-Ribose 1-phosphate (R01876, EC 2.4.2.3). Catalysed by uridine phosphorylase: OOM_1239.
* Uridine => UMP. dGTP + Uridine <=> dGDP + UMP (R01880). Catalysed by uridine kinase: OOM_1189.
* Uridine => UMP. dTTP + Uridine <=> dTDP + UMP (R02097). Catalysed by uridine kinase: OOM_1189.
* Uridine => UMP. dCTP + Uridine <=> dCDP + UMP (R02327). Catalysed by uridine kinase: OOM_1189.
* Uridine => UMP. dUTP + Uridine <=> dUDP + UMP (R02332). Catalysed by uridine kinase: OOM_1189.
* dUMP => dUDP. ATP + dUMP <=> ADP + dUDP (R02098, EC 2.7.4.9). Catalysed by dTMP kinase: OOM_0609.
* Deoxyuridine => dUMP. ATP + Deoxyuridine <=> ADP + dUMP (R02099, EC 2.7.1.21). Catalysed by thymidine kinase: OOM_1711.
* Deoxyuridine <=> Uracil. Deoxyuridine + Orthophosphate <=> Uracil + 2-Deoxy-D-ribose 1-phosphate (R02484, EC 2.4.2.3). Catalysed by uridine phosphorylase: OOM_1239.
* Thymidine => dTMP. ATP + Thymidine <=> ADP + dTMP (R01567, EC 2.7.1.21). Catalysed by thymidine kinase: OOM_1711.
* Cytidine => CMP. ATP + Cytidine <=> ADP + CMP (R00513, EC 2.7.1.48). Catalysed by uridine kinase: OOM_1189.
* Cytidine => CMP. UTP + Cytidine <=> UDP + CMP (R00516). Catalysed by uridine kinase: OOM_1189.
* CMP <=> CDP. ATP + CMP <=> ADP + CDP (R00512, EC 2.7.4.25). Catalysed by CMP/dCMP kinase: OOM_1441.
* dCMP <=> dCDP. ATP + dCMP <=> ADP + dCDP (R01665, EC 2.7.4.25). Catalysed by CMP/dCMP kinase: OOM_1441.
* 2'-Deoxy-5-hydroxymethylcytidine-5'-diphosphate => 2'-Deoxy-5-hydroxymethylcytidine-5'-triphosphate. 2'-Deoxy-5-hydroxymethylcytidine-5'-diphosphate + ATP <=> 2'-Deoxy-5-hydroxymethylcytidine-5'-triphosphate + ADP (R00139, EC 2.7.4.6). Catalysed by nucleoside-diphosphate kinase: OOM_0261.
* Deoxycytidine => Deoxyuridine. Deoxycytidine + H2O <=> Deoxyuridine + Ammonia (R02485, EC 3.5.4.5). Catalysed by cytidine deaminase: OOM_1238.
* dCTP => dUTP. dCTP + H2O <=> dUTP + Ammonia (R02325, EC 3.5.4.13). Catalysed by dCTP deaminase: OOM_1548.
* Cytidine => CMP. GTP + Cytidine <=> GDP + CMP (R00517, EC 2.7.1.48). Catalysed by uridine kinase: OOM_1189.
* Cytidine => CMP. dATP + Cytidine <=> dADP + CMP (R01548). Catalysed by uridine kinase: OOM_1189.
* Cytidine => Uridine. Cytidine + H2O <=> Uridine + Ammonia (R01878, EC 3.5.4.5). Catalysed by cytidine deaminase: OOM_1238.
* Cytidine => CMP. dGTP + Cytidine <=> dGDP + CMP (R02091). Catalysed by uridine kinase: OOM_1189.
* Cytidine => CMP. dCTP + Cytidine <=> dCDP + CMP (R02371). Catalysed by uridine kinase: OOM_1189.
* Cytidine => CMP. dUTP + Cytidine <=> dUDP + CMP (R02372). Catalysed by uridine kinase: OOM_1189.

## Compounds on the reference map, across all species
UDP; DNA; RNA; CMP; CTP; L-Glutamine; UTP; Urea; beta-Alanine; UMP; Uracil; CDP; 5-Phospho-alpha-D-ribose 1-diphosphate; Carbamoyl phosphate; Thymine; Thymidine; 3-Oxopropanoate; dCMP; Orotate; Uridine; (S)-Dihydroorotate; dTDP; dTMP; dUMP; Cytosine; Malonate; 5,6-Dihydrouracil; N-Carbamoyl-L-aspartate; dCTP; dTTP; dUTP; Cytidine; Deoxyuridine; 2-Deoxy-D-ribose 1-phosphate; dCDP; Barbiturate; Deoxycytidine; 3-Hydroxypropanoate; Orotidine 5'-phosphate; Pseudouridine 5'-phosphate; (R)-3-Amino-2-methylpropanoate; dUDP; 3'-UMP; Carbamate; Pseudouridine; Methylmalonate; 2',3'-Cyclic CMP; 2',3'-Cyclic UMP; 5-Methylcytosine; 3-Ureidopropionate; 5-Hydroxymethyldeoxycytidylate; 5-Methylbarbiturate; 3'-CMP; P1,P4-Bis(5'-uridyl) tetraphosphate; 2'-Deoxy-5-hydroxymethylcytidine-5'-diphosphate; 2'-Deoxy-5-hydroxymethylcytidine-5'-triphosphate; 3-Oxo-3-ureidopropanoate; (Z)-3-Ureidoacrylate peracid; (Z)-3-Peroxyaminoacrylate; Aminoacrylate; Ureidoacrylate; 3-Oxo-3-ureidoisobutyrate; (R)-5,6-Dihydrothymine; (R)-3-Ureidoisobutyrate

## Modules complete in this genome
* Pyrimidine ribonucleotide biosynthesis, UMP => UDP/UTP,CDP/CTP (M00052)
* Deoxyribonucleotide biosynthesis, ADP/GDP/CDP/UDP => dATP/dGTP/dCTP/dUTP (M00053)
* Pyrimidine deoxyribonucleotide biosynthesis, UDP => dTTP (M00938)

## Related pathways
* Pentose phosphate pathway; Arginine biosynthesis; Alanine, aspartate and glutamate metabolism; Valine, leucine and isoleucine degradation; beta-Alanine metabolism
